Organism: Gracilibacillus ureilyticus. Proteins placed by automatic annotation (unreviewed entries).

Sub-pathway: biotin from 7,8-diaminononanoate
Step 2 of 2: biotin synthase (EC 2.8.1.6). Genes: bioB (SAMN04487944_1074, A0A1H9QKS0)
  (4R,5S)-dethiobiotin + (sulfur carrier)-SH + 2 reduced [2Fe-2S]-[ferredoxin] + 2 S-adenosyl-L-methionine = (sulfur carrier)-H + biotin + 2 5'-deoxyadenosine + 2 L-methionine + 2 oxidized [2Fe-2S]-[ferredoxin] [RHEA:22060]

Pathway: biotin biosynthesis (cofactor biosynthesis) in Gracilibacillus ureilyticus.
